Citric Acid Cycle in Geodermatophilus telluris DSM 45421
Subsystem of EMBL GEMs Geodermatophilus telluris DSM 45421, a genome-scale metabolic model of Geodermatophilus telluris DSM 45421. It holds 11 reactions and 14 genes.
The model file names no subsystems; reactions are grouped by the subsystem or pathway that their identifiers have in BiGG, VMH, KEGG or MetaCyc, so a group may be only a fragment of its pathway.

1. Oxoglutarate dehydrogenase (dihydrolipoamide S-succinyltransferase), EC 2.3.1.61
   CoA + S Succinyldihydrolipoamide => Succinyl-CoA + Dihydrolipoamide  (cytosol)
   Genes: WP_091363430.1 or WP_091367283.1

2. Succinyl-CoA synthetase (ADP-forming), EC 6.2.1.5
   ATP + CoA + Succinate <=> ADP + Phosphate + Succinyl-CoA  (cytosol)
   Genes: WP_091362847.1 and WP_091362849.1

3. Fumarase, EC 4.2.1.2
   Fumarate + H2O <=> L-Malate  (cytosol)
   Genes: WP_091365129.1

4. Malate dehydrogenase, EC 1.1.1.37
   L-Malate + NAD+ <=> H+ + NADH + Oxaloacetate  (cytosol)
   Genes: WP_091362835.1 or WP_091366083.1

5. Citrate synthase, EC 2.3.3.3
   Acetyl-CoA + H2O + Oxaloacetate => Citrate + CoA + H+  (cytosol)
   Genes: WP_091364885.1 or WP_091365127.1

6. Aconitase, EC 4.2.1.3
   Citrate <=> Isocitrate  (cytosol)
   Genes: WP_091365859.1

7. Isocitrate dehydrogenase (NADP), EC 1.1.1.42
   Isocitrate + NADP+ <=> 2-Oxoglutarate + CO2 + NADPH  (cytosol)
   Genes: WP_091362833.1

8. 2 oxoglutarate decarboxylase, EC 4.1.1.71
   2-Oxoglutarate + H+ => CO2 + Succinic semialdehyde  (cytosol)
   Genes: WP_091362498.1

9. Citrate lyase, EC 4.1.3.6
   Citrate => Acetate + Oxaloacetate  (cytosol)
   Genes: WP_091366967.1

10. Malate dehydrogenase (ubiquinone 8 as acceptor)
   L-Malate + Ubiquinone-8 => Oxaloacetate + Ubiquinol-8  (cytosol)
   Genes: WP_091367195.1

11. Malate dehydrogenase (menaquinone 8 as acceptor)
   L-Malate + Menaquinone 8 => Menaquinol 8 + Oxaloacetate  (cytosol)
   Genes: WP_091367195.1

Genes: WP_091365859.1, WP_091363430.1, WP_091367283.1, WP_091366967.1, WP_091364885.1, WP_091365127.1, WP_091365129.1, WP_091362833.1, WP_091362835.1, WP_091366083.1, WP_091367195.1, WP_091362498.1, WP_091362847.1, WP_091362849.1